Transport, Outer Membrane in Cellulomonas gilvus ATCC 13127
Subsystem of EMBL GEMs Cellulomonas gilvus ATCC 13127, a genome-scale metabolic model of Cellulomonas gilvus ATCC 13127. It holds 5 reactions and 1 gene.
The model file names no subsystems; reactions are grouped by the subsystem or pathway that their identifiers have in BiGG, VMH, KEGG or MetaCyc, so a group may be only a fragment of its pathway.

1. 3OXOADPt LPAREN ex RPAREN (3OXOADPt_ex)
   3-Oxoadipate [extracellular space] <=> 3-Oxoadipate [periplasm]

2. Arsenate transporter (extracellular to periplasm) (ASO4tex)
   Arsenate [extracellular space] <=> Arsenate [periplasm]

3. 4-hydroxyphenylacetate transport via diffusion (extracellular to periplasm) (HPAtex)
   4-Hydroxyphenylacetate [extracellular space] <=> 4-Hydroxyphenylacetate [periplasm]
   Genes: WP_013883432.1

4. Protoheme transport irreversible out via diffusion (periplasm to extracellular) (PHEMEtiex)
   Protoheme [periplasm] => Protoheme [extracellular space]

5. Salmochelin S4 Fe III transport via ton system extracellular (SALCHS4FEtonex)
   H+ [periplasm] + Salmochelin-S4-Fe-III [extracellular space] => H+ [cytosol] + Salmochelin-S4-Fe-III [periplasm]